Organism: Paludifilum halophilum. Proteins placed by automatic annotation (unreviewed entries).

Sub-pathway: chorismate from D-erythrose 4-phosphate and phosphoenolpyruvate
Step 2 of 7: 3-dehydroquinate synthase (EC 4.2.3.4). Genes: aroB (CHM34_01580, A0A235BDP0)
  7-phospho-2-dehydro-3-deoxy-D-arabino-heptonate = 3-dehydroquinate + phosphate [RHEA:21968]
Step 3 of 7: 3-dehydroquinate dehydratase (EC 4.2.1.10). Genes: aroQ (CHM34_02335, A0A235BC30)
  3-dehydroquinate = 3-dehydroshikimate + H2O [RHEA:21096]
Step 4 of 7: shikimate dehydrogenase (NADP(+)) (EC 1.1.1.25); quinate/shikimate dehydrogenase [NAD(P)(+)] (EC 1.1.1.282); quinate/shikimate dehydrogenase (NAD(+)) (EC 1.1.1.24). Genes: aroE (CHM34_09030, A0A235B5N9)
  shikimate + NADP(+) = 3-dehydroshikimate + NADPH + H(+) [RHEA:17737]
  shikimate + NAD(+) = 3-dehydroshikimate + NADH + H(+) [RHEA:17741]
  L-quinate + NAD(+) = 3-dehydroquinate + NADH + H(+) [RHEA:22364]
Step 5 of 7: shikimate kinase (EC 2.7.1.71). Genes: aroK (CHM34_09960, A0A235B663)
  shikimate + ATP = 3-phosphoshikimate + ADP + H(+) [RHEA:13121]
Step 6 of 7: 3-phosphoshikimate 1-carboxyvinyltransferase (EC 2.5.1.19). Genes: aroA (CHM34_01530, A0A235BCN1)
  3-phosphoshikimate + phosphoenolpyruvate = 5-O-(1-carboxyvinyl)-3-phosphoshikimate + phosphate [RHEA:21256]
Step 7 of 7: chorismate synthase (EC 4.2.3.5). Genes: aroC (CHM34_01585, A0A235BBR0)
  5-O-(1-carboxyvinyl)-3-phosphoshikimate = chorismate + phosphate [RHEA:21020]

Pathway: chorismate biosynthesis (metabolic intermediate biosynthesis) in Paludifilum halophilum.
